Galactose metabolism in Microbacterium azadirachtae ARN176
Subsystem of EMBL GEMs Microbacterium azadirachtae ARN176, a genome-scale metabolic model of Microbacterium azadirachtae ARN176. It holds 4 reactions and 2 genes.
The model file names no subsystems; reactions are grouped by the subsystem or pathway that their identifiers have in BiGG, VMH, KEGG or MetaCyc, so a group may be only a fragment of its pathway.

1. Galactose 1 phosphate uridylyltransferase (GALT), EC 2.7.7.64
   Alpha-D-Galactose 1-phosphate + H+ + UTP ⇌ Diphosphate + UDPgalactose  (cytosol)

2. Raffinose galactohydrolase (RAFGH), EC 3.2.1.22
   H2O + Raffinose → D-Galactose + Sucrose  (cytosol)
   Genes: WP_082076685.1

3. Beta-glucuronidase (tryptophanyl) (GLCAASE3)
   H2O + Tryptophanyl-beta-D-glucuronide → D-Glucuronate + H+ + L-Tryptophan  (cytosol)
   Genes: WP_045271763.1

4. Glucuronosyltransferase (tryptophanyl) (GLCURT)
   L-Tryptophan + UDP-D-glucuronate ⇌ UDP + Tryptophanyl-beta-D-glucuronide  (cytosol)

Genes: WP_045271763.1, WP_082076685.1